# Coenzyme metabolism > chlorophyll metabolism > chlorophyll catabolism > 7-hydroxymethyl chlorophyll(ide) a reductase (HCAR)

Organism: Oryza sativa Kitaake
Source: MapMan bin assignment (PLAZA 5.0)

Genes assigned to this bin (1):
- OsKitaake04g076200

Identifier: 7.13.2.3
Parent bin: Coenzyme metabolism > chlorophyll metabolism > chlorophyll catabolism
